# Cysteine and methionine metabolism - Niabella yanshanensis
KEGG pathway nyn00270
Organism: Niabella yanshanensis (Prokaryotes > Bacteria > Bacteroidota > Niabella)
Projected from a reference pathway through KEGG orthologs, so not all of it need apply to this organism.
Class: Metabolism > Amino acid metabolism

Cysteine and methionine are sulfur-containing amino acids. Cysteine is synthesized from serine through different pathways in different organism groups. In bacteria and plants, cysteine is converted from serine (via acetylserine) by transfer of hydrogen sulfide. In animals, methionine-derived homocysteine is used as sulfur source and its condensation product with serine (cystathionine) is converted to cysteine. Cysteine is metabolized to pyruvate in multiple routes. Methionine is an essential amino acid, which animals cannot synthesize. In bacteria and plants, methionine is synthesized from aspartate. S-Adenosylmethionine (SAM), synthesized from methionine and ATP, is a methyl group donor in many important transfer reactions including DNA methylation for regulation of gene expression. SAM may also be used to regenerate methionine in the methionine salvage pathway.

Methionine degradation (module M00035, complete in this genome)
(1) L-Methionine => S-Adenosyl-L-methionine. Orthophosphate + Diphosphate + S-Adenosyl-L-methionine <=> ATP + L-Methionine + H2O (R00177, EC 2.5.1.6). Catalysed by S-adenosylmethionine synthetase: metK (U0035_02620).
(2) S-Adenosyl-L-methionine => S-Adenosyl-L-homocysteine. S-Adenosyl-L-methionine + DNA cytosine <=> S-Adenosyl-L-homocysteine + 5-Methylcytosine in DNA (R04858, EC 2.1.1.37). Catalysed by DNA (cytosine-5)-methyltransferase 1: dcm (U0035_02710), U0035_02760.
(3) S-Adenosyl-L-homocysteine => L-Homocysteine. S-Adenosyl-L-homocysteine + H2O <=> Adenosine + L-Homocysteine (R00192, EC 3.13.2.1). Catalysed by adenosylhomocysteinase: ahcY (U0035_06745).
(4) L-Serine + L-Homocysteine => L-Cystathionine. L-Serine + L-Homocysteine <=> L-Cystathionine + H2O (R01290, EC 4.2.1.22). Catalysed by cystathionine beta-synthase: U0035_07970.

Cysteine biosynthesis, serine => cysteine (module M00021, complete in this genome)
(1) L-Serine <=> O-Acetyl-L-serine. L-Serine + Acetyl-CoA <=> O-Acetyl-L-serine + CoA (R00586, EC 2.3.1.30). Catalysed by serine O-acetyltransferase: epsC (U0035_10885), epsC (U0035_11260).
(2) O-Acetyl-L-serine + Hydrogen sulfide => L-Cysteine. O-Acetyl-L-serine + Hydrogen sulfide <=> L-Cysteine + Acetate (R00897, EC 2.5.1.47). Catalysed by cysteine synthase: U0035_02220, cysK (U0035_11265).

Methionine biosynthesis, aspartate => homoserine => methionine (module M00017, partly present)
(1) L-Aspartate => 4-Phospho-L-aspartate. ATP + L-Aspartate <=> ADP + 4-Phospho-L-aspartate (R00480, EC 2.7.2.4). Catalysed by aspartate kinase: U0035_08520, U0035_21820; bifunctional aspartokinase / homoserine dehydrogenase 1: thrA (U0035_09045).
(2) 4-Phospho-L-aspartate => L-Aspartate 4-semialdehyde. L-Aspartate 4-semialdehyde + Orthophosphate + NADP+ <=> 4-Phospho-L-aspartate + NADPH + H+ (R02291, EC 1.2.1.11). Catalysed by aspartate-semialdehyde dehydrogenase: U0035_14710.
(3) L-Aspartate 4-semialdehyde <=> L-Homoserine. L-Homoserine + NAD+ <=> L-Aspartate 4-semialdehyde + NADH + H+ (R01773, EC 1.1.1.3). Catalysed by homoserine dehydrogenase: U0035_06865; bifunctional aspartokinase / homoserine dehydrogenase 1: thrA. Alternatively: L-Homoserine + NADP+ <=> L-Aspartate 4-semialdehyde + NADPH + H+ (R01775, EC 1.1.1.3). Catalysed by homoserine dehydrogenase: U0035_06865; bifunctional aspartokinase / homoserine dehydrogenase 1: thrA.
(4) L-Homoserine <=> O-Succinyl-L-homoserine. Succinyl-CoA + L-Homoserine <=> CoA + O-Succinyl-L-homoserine (R01777, EC 2.3.1.46). Catalysed by homoserine O-acetyltransferase/O-succinyltransferase: metX (U0035_06870).
(5) O-Succinyl-L-homoserine => L-Cystathionine. Reaction R03260. No gene is listed for this step.
(6) From the product of step 3: L-Homoserine => O-Phospho-L-homoserine. ATP + L-Homoserine <=> ADP + O-Phospho-L-homoserine (R01771, EC 2.7.1.39). Catalysed by homoserine kinase: U0035_09040.
(7) O-Phospho-L-homoserine => L-Cystathionine. Reaction R13363. No gene is listed for this step.
(8) L-Cystathionine => L-Homocysteine. L-Cystathionine + H2O <=> L-Homocysteine + Ammonia + Pyruvate (R01286, EC 4.4.1.13). Catalysed by cysteine-S-conjugate beta-lyase: U0035_08855, U0035_13620.
(9) L-Homocysteine => L-Methionine. 5-Methyltetrahydrofolate + L-Homocysteine <=> Tetrahydrofolate + L-Methionine (R00946, EC 2.1.1.13). Catalysed by 5-methyltetrahydrofolate--homocysteine methyltransferase: metH (U0035_10850). Alternatively: 5-Methyltetrahydropteroyltri-L-glutamate + L-Homocysteine <=> Tetrahydropteroyltri-L-glutamate + L-Methionine (R04405, EC 2.1.1.14). Catalysed by 5-methyltetrahydropteroyltriglutamate--homocysteine methyltransferase: metE (U0035_21200).

Further reactions
5'-Methylthioadenosine => 5-Methylthio-D-ribose. 5'-Methylthioadenosine + H2O <=> Adenine + 5-Methylthio-D-ribose (R01401, EC 3.2.2.9). Catalysed by adenosylhomocysteine nucleosidase: U0035_03195.
S-Adenosyl-L-homocysteine => S-Ribosyl-L-homocysteine. S-Adenosyl-L-homocysteine + H2O <=> S-Ribosyl-L-homocysteine + Adenine (R00194, EC 3.2.2.9). Catalysed by adenosylhomocysteine nucleosidase: U0035_03195.
L-Methionine => Methanethiol. L-Methionine + H2O <=> Methanethiol + Ammonia + 2-Oxobutanoate (R00654, EC 4.4.1.11). Catalysed by methionine-gamma-lyase: U0035_07550.
Methanethiol => L-Methionine. O-Acetyl-L-homoserine + Methanethiol <=> L-Methionine + Acetate (R00651, EC 2.5.1.49). Catalysed by O-acetylhomoserine (thiol)-lyase: U0035_06875.
L-Homoserine => O-Acetyl-L-homoserine. Acetyl-CoA + L-Homoserine <=> CoA + O-Acetyl-L-homoserine (R01776, EC 2.3.1.31). Catalysed by homoserine O-acetyltransferase/O-succinyltransferase: metX.
O-Acetyl-L-homoserine => L-Homocysteine. O-Acetyl-L-homoserine + Hydrogen sulfide <=> L-Homocysteine + Acetate (R01287, EC 2.5.1.49). Catalysed by O-acetylhomoserine (thiol)-lyase: U0035_06875.
O-Acetyl-L-homoserine => L-Homocysteine. O-Acetyl-L-homoserine + Thiosulfate + Thioredoxin + H+ <=> L-Homocysteine + Sulfite + Thioredoxin disulfide + Acetate (R02026). Catalysed by O-acetylhomoserine (thiol)-lyase: U0035_06875.
2-Oxobutanoate <=> (S)-2-Aminobutanoate. (S)-2-Aminobutanoate + 2-Oxoglutarate <=> 2-Oxobutanoate + L-Glutamate (R10991, EC 2.6.1.42). Catalysed by branched-chain amino acid aminotransferase: U0035_18335, U0035_19875.
O-Succinyl-L-homoserine => L-Homocysteine. O-Succinyl-L-homoserine + Hydrogen sulfide <=> L-Homocysteine + Succinate (R01288, EC 2.5.1.-). Catalysed by O-succinylhomoserine sulfhydrylase: U0035_02595.
L-Cysteine <=> Pyruvate. L-Cysteine + H2O <=> Hydrogen sulfide + Pyruvate + Ammonia (R00782, EC 4.4.1.13). Catalysed by cysteine-S-conjugate beta-lyase: U0035_08855, U0035_13620.
3-Sulfino-L-alanine => 3-Sulfinylpyruvate. 3-Sulfino-L-alanine + 2-Oxoglutarate <=> 3-Sulfinylpyruvate + L-Glutamate (R02619, EC 2.6.1.1). Catalysed by aspartate aminotransferase: U0035_00630, U0035_03910, U0035_20105.
L-Cysteine <=> Mercaptopyruvate. L-Cysteine + 2-Oxoglutarate <=> Mercaptopyruvate + Glutamate (R00896, EC 2.6.1.1). Catalysed by aspartate aminotransferase: U0035_00630, U0035_03910, U0035_20105.
L-Cysteate <=> 3-Sulfopyruvate. L-Cysteate + 2-Oxoglutarate <=> 3-Sulfopyruvate + L-Glutamate (R02433, EC 2.6.1.1). Catalysed by aspartate aminotransferase: U0035_00630, U0035_03910, U0035_20105.
L-Cysteine <=> D-Cysteine (R00903, EC 5.1.1.10). Catalysed by amino-acid racemase: U0035_10800.
L-Cystine => Thiocysteine. L-Cystine + H2O <=> Pyruvate + Ammonia + Thiocysteine (R02408, EC 4.4.1.13). Catalysed by cysteine-S-conjugate beta-lyase: U0035_08855, U0035_13620.
L-Serine => Dehydroalanine. L-Serine <=> Dehydroalanine + H2O (R00590, EC 4.3.1.17). Catalysed by L-serine dehydratase: U0035_08095.
O-Phospho-L-serine <=> 3-Phosphonooxypyruvate. O-Phospho-L-serine + 2-Oxoglutarate <=> 3-Phosphonooxypyruvate + L-Glutamate (R04173, EC 2.6.1.52). Catalysed by phosphoserine aminotransferase: serC (U0035_04220).
3-Phosphonooxypyruvate <=> 3-Phospho-D-glycerate. 3-Phospho-D-glycerate + NAD+ <=> 3-Phosphonooxypyruvate + NADH + H+ (R01513, EC 1.1.1.95). Catalysed by D-3-phosphoglycerate dehydrogenase / 2-oxoglutarate reductase: U0035_04215, U0035_10620.
O-Phospho-L-serine => L-Cysteine. O-Phospho-L-serine + Hydrogen sulfide <=> L-Cysteine + Orthophosphate (R07274, EC 2.5.1.47). Catalysed by cysteine synthase: U0035_02220, cysK.
1-Aminocyclopropane-1-carboxylate => 2-Oxobutanoate. 1-Aminocyclopropane-1-carboxylate + H2O <=> 2-Oxobutanoate + Ammonia (R00997, EC 3.5.99.7). Catalysed by 1-aminocyclopropane-1-carboxylate deaminase: U0035_20940.
O-Acetyl-L-serine => S-Sulfo-L-cysteine. O-Acetyl-L-serine + Thiosulfate <=> S-Sulfo-L-cysteine + Acetate (R03132, EC 2.5.1.144). Catalysed by S-sulfo-L-cysteine synthase (O-acetyl-L-serine-dependent): cysM (U0035_09660).
L-Methionine S-oxide => L-Methionine. L-Methionine + Thioredoxin disulfide + H2O <=> L-Methionine S-oxide + Thioredoxin (R02025, EC 1.8.4.14). Catalysed by L-methionine (R)-S-oxide reductase: U0035_19810.
(2R)-3-Sulfolactate <=> 3-Sulfopyruvate. (2R)-3-Sulfolactate + NAD+ <=> 3-Sulfopyruvate + NADH + H+ (R07136, EC 1.1.1.37). Catalysed by malate dehydrogenase: mdh (U0035_16590).

Compounds on the reference map, across all species
S-Adenosyl-L-methionine; S-Adenosyl-L-homocysteine; Pyruvate; L-Alanine; L-Aspartate; Glutathione; Sulfate; L-Serine; L-Methionine; Sulfite; L-Cysteine; 2-Oxobutanoate; L-Homocysteine; 5'-Methylthioadenosine; 3-Phospho-D-glycerate; L-Homoserine; Hydrogen sulfide; Methanethiol; L-Aspartate 4-semialdehyde; L-Cystine; L-Cysteate; 3-Sulfino-L-alanine; D-Cysteine; Mercaptopyruvate; O-Acetyl-L-serine; O-Phospho-L-serine; O-Acetyl-L-homoserine; O-Succinyl-L-homoserine; S-Adenosylmethioninamine; 4-Methylthio-2-oxobutanoic acid; 1-Aminocyclopropane-1-carboxylate; L-Homocystine; Thiocysteine; Dehydroalanine; L-Cystathionine; (S)-2-Aminobutanoate; L-Methionine S-oxide; 4-Phospho-L-aspartate; 5-Methylthio-D-ribose; N-Formylmethionine; 3-Phosphonooxypyruvate; S-Inosyl-L-homocysteine; S-Ribosyl-L-homocysteine; S-Methyl-5-thio-D-ribose 1-phosphate; S-Methyl-5-thio-D-ribulose 1-phosphate; Nicotianamine; Aminoacyl-L-methionine; S-Glutathionyl-L-cysteine; 3-Sulfinylpyruvate; 3-Sulfopyruvate; 3-Mercaptolactate; S-Sulfo-L-cysteine; Ethylene; 3-(Methylthio)propanoate; Sulfur dioxide; 1-Deoxy-D-xylulose 5-phosphate; HSO3-; (S)-3-Sulfolactate; (2R)-3-Sulfolactate; 1,2-Dihydroxy-5-(methylthio)pent-1-en-3-one; 2,3-Diketo-5-methylthiopentyl-1-phosphate; 2-Hydroxy-3-keto-5-methylthiopentenyl-1-phosphate; N-Acyl-L-homoserine lactone; 5'-S-Methyl-5'-thioinosine; gamma-L-Glutamyl-L-2-aminobutyrate; Ophthalmate; S-Methyl-1-thio-D-xylulose 5-phosphate

Modules complete in this genome
Cysteine biosynthesis, serine => cysteine (M00021)
Methionine degradation (M00035)

Related pathways
Glycolysis / Gluconeogenesis; Alanine, aspartate and glutamate metabolism; Glycine, serine and threonine metabolism; Valine, leucine and isoleucine biosynthesis; Taurine and hypotaurine metabolism; Glutathione metabolism; Pyruvate metabolism; Propanoate metabolism; Pantothenate and CoA biosynthesis; Terpenoid backbone biosynthesis; Sulfur metabolism
